Heme biosynthesis in Nordella HKS 07

Genome GCF_011046735.1 (Alphaproteobacteria); 12 of 14 orthologous groups present.

- GlnS, Glutamyl-tRNA synthetase (COG0008; EC 6.1.1.17): G5V57_RS11385 (WP_165167607.1, 282 aa), G5V57_RS21575 (WP_165169605.1, 440 aa), G5V57_RS27960 (WP_165171544.1, 472 aa)
  tRNA(Glu) + L-glutamate + ATP = L-glutamyl-tRNA(Glu) + AMP + diphosphate
- HemL, Glutamate-1-semialdehyde aminotransferase (COG0001; EC 5.4.3.8): G5V57_RS02635 (WP_165166068.1, 447 aa), G5V57_RS04275 (WP_165166353.1, 450 aa), G5V57_RS17385 (WP_246737268.1, 441 aa), G5V57_RS30260 (WP_165172368.1, 436 aa)
  (S)-4-amino-5-oxopentanoate = 5-aminolevulinate
- HemB, Delta-aminolevulinic acid dehydratase (porphobilinogen synthase) (COG0113; EC 4.2.1.24): G5V57_RS25995 (WP_165170822.1, 331 aa)
  2 5-aminolevulinate = porphobilinogen + 2 H2O + H(+)
- HemC, Porphobilinogen deaminase (COG0181; EC 2.5.1.61): G5V57_RS09930 (WP_165167342.1, 308 aa)
  4 porphobilinogen + H2O = hydroxymethylbilane + 4 NH4(+)
- HemD, Uroporphyrinogen-III synthase (COG1587; EC 4.2.1.75): G5V57_RS09935 (WP_165167343.1, 228 aa)
  hydroxymethylbilane = uroporphyrinogen III + H2O
- HemE, Uroporphyrinogen-III decarboxylase (COG0407; EC 4.1.1.37): G5V57_RS11005 (WP_165167536.1, 344 aa)
  uroporphyrinogen III + 4 H(+) = coproporphyrinogen III + 4 CO2
- HemF, Coproporphyrinogen III oxidase, oxygen-dependent (COG0408; EC 1.3.3.3): G5V57_RS00995 (WP_165165781.1, 289 aa)
  coproporphyrinogen III + O2 + 2 H(+) = protoporphyrinogen IX + 2 CO2 + 2 H2O
- HemN, Coproporphyrinogen III oxidase, SAM-dependent (COG0635; EC 1.3.98.3): G5V57_RS06785 (WP_165166785.1, 470 aa), G5V57_RS13960 (WP_165168085.1, 381 aa)
  coproporphyrinogen III + 2 S-adenosyl-L-methionine = protoporphyrinogen IX + 2 5'-deoxyadenosine + 2 L-methionine + 2 CO2
- HemY, Protoporphyrinogen IX oxidase (COG1232; EC 1.3.3.4): G5V57_RS28460 (WP_246737407.1, 652 aa)
  protoporphyrinogen IX + 3 O2 = protoporphyrin IX + 3 H2O2
- HemJ, Protoporphyrinogen oxidase HemJ (COG1981; EC 1.3.99.-): G5V57_RS11000 (WP_165167535.1, 143 aa)
- HemH, Protoheme ferro-lyase (ferrochelatase) (COG0276; EC 4.99.1.1): G5V57_RS03970 (WP_165166299.1, 341 aa)
- CysG2, Siroheme synthase (precorrin-2 oxidase/ferrochelatase domain) (COG1648; EC 1.3.1.76): G5V57_RS28960 (WP_165171874.1, 471 aa)
  precorrin-2 + NAD(+) = sirohydrochlorin + NADH + 2 H(+)
Not found in this genome: HemA (COG0373), FldA (COG0716)
